Organism: Vaccinium macrocarpon
Source: MapMan bin assignment (PLAZA 5.0)

Genes assigned to this bin (1):
- vmacro13227

MapMan bin: Coenzyme metabolism > coenzyme A biosynthesis > pantothenate biosynthesis > ketopantoate hydroxymethyltransferase
Identifier: 7.4.1.1
Parent bin: Coenzyme metabolism > coenzyme A biosynthesis > pantothenate biosynthesis
